tRNA modification in Malacoplasma penetrans HF-2

Genome GCF_000011225.1 (Mycoplasmota); 19 of 67 orthologous groups present.

- MiaA, tRNA A37 N6-isopentenylltransferase MiaA (COG0324; EC 2.5.1.75): MYPE_RS02620 (WP_011077326.1, 299 aa)
- MiaB, tRNA A37 methylthiotransferase MiaB (COG0621; EC 2.8.4.3): MYPE_RS00855 (WP_011076990.1, 442 aa), MYPE_RS04100 (WP_044891298.1, 486 aa)
- TsaB, tRNA A37 threonylcarbamoyladenosine modification protein TsaB (COG1214): MYPE_RS00665 (WP_011076958.1, 193 aa)
- TsaC, tRNA A37 threonylcarbamoyladenosine synthetase subunit TsaC/SUA5/YrdC (COG0009; EC 2.7.7.87): MYPE_RS00335 (WP_011076893.1, 213 aa)
- TsaD, tRNA A37 threonylcarbamoyltransferase TsaD (COG0533; EC 2.3.1.234): MYPE_RS04430 (WP_052270431.1, 306 aa)
- TrmB, tRNA G46 N7-methylase TrmB (COG0220; EC 2.1.1.33): MYPE_RS01500 (WP_011077116.1, 220 aa)
- TrmD, tRNA G37 N-methylase TrmD (COG0336; EC 2.1.1.228): MYPE_RS00515 (WP_011076929.1, 226 aa)
- MnmA, tRNA U34 2-thiouridine synthase MnmA/TrmU, contains the PP-loop ATPase domain (COG0482; EC 2.8.1.13): MYPE_RS04250 (WP_011077646.1, 370 aa)
- MnmE, tRNA U34 5-carboxymethylaminomethyl modifying GTPase MnmE/TrmE (COG0486): MYPE_RS04190 (WP_011077634.1, 444 aa)
- MnmG, tRNA U34 5-carboxymethylaminomethyl modifying enzyme MnmG/GidA (COG0445): MYPE_RS00875 (WP_011076994.1, 616 aa)
- QueE, 7-carboxy-7-deazaguanine synthase NrdG/QueE (COG0602; EC:4.3.99.3): MYPE_RS02595 (WP_011077321.1, 169 aa)
- SpoU, tRNA G18 (ribose-2'-O)-methylase SpoU (COG0566; EC 2.1.1.34): MYPE_RS00115 (WP_011076849.1, 238 aa)
- TilS, tRNA(Ile)-lysidine synthase TilS/MesJ or tRNA-C32 2-thiocytidine synthase TtcA (COG0037; EC 6.3.4.19;EC 2.8.1.-): MYPE_RS00770 (WP_011076973.1, 295 aa), MYPE_RS02645 (WP_011077331.1, 264 aa)
- Dcm, tRNA-C38 C5-methylase DNMT2/TRDMT1 (COG0270; EC 2.1.1.204): MYPE_RS02580 (WP_011077318.1, 395 aa), MYPE_RS05025 (WP_011077794.1, 426 aa)
- TrmK, tRNA-A22 N1-methylase (COG2384; EC 2.1.1.217): MYPE_RS04295 (WP_044891411.1, 221 aa)
- TrmL, tRNA(Leu) C34 or U34 (ribose-2'-O)-methylase TrmL, contains SPOUT domain (COG0219; EC 2.1.1.207): MYPE_RS00050 (WP_011076836.1, 161 aa)
- TrmR, tRNA 5-hydroxyU34 O-methylase TrmR/YrrM (COG4122; EC 2.1.1.-): MYPE_RS04380 (WP_011077673.1, 195 aa)
- TruA, tRNA-U38,U39,U40 pseudouridine synthase TruA (COG0101; EC 5.4.99.12): MYPE_RS04990 (WP_011077789.1, 241 aa)
- TruB, tRNA-U55 pseudouridine synthase TruB (COG0130; EC 5.4.99.25): MYPE_RS04770 (WP_011077744.1, 232 aa)
Not found in this genome: DusA (COG0042), MiaE (COG4445), TsaE (COG0802), TcdA (COG1179), Bud32 (COG3642), Pcc1 (COG2892), Trm11 (COG1041), MnmC (COG4121), PcnB (COG0617), QueA (COG0809), QueC (COG0603), QueD (COG0720), QueFC (COG0780), QueG (COG1600), CCA1 (COG1746), Cgi121 (COG1617), Gcd14 (COG2519), Pus10 (COG1258), SEN2 (COG1676), SelU (COG2603), TadA (COG0590), Tan1 (COG1818), RluF (COG1187), Tgt (COG0343), Thg1 (COG4021), TiaS (COG1571), TmcA (COG1444), TmcAL (COG1323), Trl1 (COG5324), Trm4 (COG0144), Trm5 (COG2520), Trm7 (COG0293), TrmA (COG2265), TrmFO (COG1206), TrmJ (COG0565), CmoB (COG0500), CmoM (COG2227), TapT (COG1187), TrmN6 (COG4123), TrmO (COG1720), TrmY (COG1901), Trm1 (COG1867), Trm10 (COG2419), Trm14 (COG0116), TruD (COG0585), Tyw1 (COG0731), Tyw3 (COG1590),  (COG2117)
